Peptidoglycan biosynthesis in Ichthyobacterium seriolicida

Class: Cell wall biogenesis. Proteins placed by automatic annotation (unreviewed entries).

Member: D-alanine--D-alanine ligase (EC 6.3.2.4). Genes: ddl (JBKA6_1010, A0A1J1DYN5)
  2 D-alanine + ATP = D-alanyl-D-alanine + ADP + phosphate + H(+) [RHEA:11224]
Member: UDP-N-acetylmuramate dehydrogenase (EC 1.3.1.98). Genes: murB (JBKA6_0321, A0A1J1E4U2)
  UDP-N-acetyl-alpha-D-muramate + NADP(+) = UDP-N-acetyl-3-O-(1-carboxyvinyl)-alpha-D-glucosamine + NADPH + H(+) [RHEA:12248]
Member: glutamate racemase (EC 5.1.1.3). Genes: murI (JBKA6_0830, A0A1J1EA85)
  L-glutamate = D-glutamate [RHEA:12813]
Member: UDP-N-acetylmuramoyl-L-alanine--D-glutamate ligase (EC 6.3.2.9). Genes: murD (JBKA6_1242, A0A1J1DZA8)
  UDP-N-acetyl-alpha-D-muramoyl-L-alanine + D-glutamate + ATP = UDP-N-acetyl-alpha-D-muramoyl-L-alanyl-D-glutamate + ADP + phosphate + H(+) [RHEA:16429]
Member: UDP-N-acetylglucosamine 1-carboxyvinyltransferase (EC 2.5.1.7). Genes: murA (JBKA6_1234, A0A1J1DZA0)
  phosphoenolpyruvate + UDP-N-acetyl-alpha-D-glucosamine = UDP-N-acetyl-3-O-(1-carboxyvinyl)-alpha-D-glucosamine + phosphate [RHEA:18681]
Member: UDP-N-acetylmuramate--L-alanine ligase (EC 6.3.2.8). Genes: murC (JBKA6_1239, A0A1J1E5B9)
  UDP-N-acetyl-alpha-D-muramate + L-alanine + ATP = UDP-N-acetyl-alpha-D-muramoyl-L-alanine + ADP + phosphate + H(+) [RHEA:23372]
Member: UDP-N-acetylmuramoyl-L-alanyl-D-glutamate--2,6-diaminopimelate ligase (EC 6.3.2.13). Genes: murE (JBKA6_1244, A0A1J1DZD3)
  UDP-N-acetyl-alpha-D-muramoyl-L-alanyl-D-glutamate + meso-2,6-diaminopimelate + ATP = UDP-N-acetyl-alpha-D-muramoyl-L-alanyl-gamma-D-glutamyl-meso-2,6-diaminopimelate + ADP + phosphate + H(+) [RHEA:23676]
Member: UDP-N-acetylmuramoyl-tripeptide--D-alanyl-D-alanine ligase (EC 6.3.2.10). Genes: murF (JBKA6_1397, A0A1J1DZQ8)
  D-alanyl-D-alanine + UDP-N-acetyl-alpha-D-muramoyl-L-alanyl-gamma-D-glutamyl-meso-2,6-diaminopimelate + ATP = UDP-N-acetyl-alpha-D-muramoyl-L-alanyl-gamma-D-glutamyl-meso-2,6-diaminopimeloyl-D-alanyl-D-alanine + ADP + phosphate + H(+) [RHEA:28374]
Member: phospho-N-acetylmuramoyl-pentapeptide-transferase (EC 2.7.8.13). Genes: mraY (JBKA6_1243, A0A1J1ECL8)
  UDP-N-acetyl-alpha-D-muramoyl-L-alanyl-gamma-D-glutamyl-meso-2,6-diaminopimeloyl-D-alanyl-D-alanine + di-trans,octa-cis-undecaprenyl phosphate = di-trans,octa-cis-undecaprenyl diphospho-N-acetyl-alpha-D-muramoyl-L-alanyl-D-glutamyl-meso-2,6-diaminopimeloyl-D-alanyl-D-alanine + UMP [RHEA:28386]
Member: undecaprenyldiphospho-muramoylpentapeptide beta-N-acetylglucosaminyltransferase (EC 2.4.1.227). Genes: murG (JBKA6_1240, A0A1J1E2S3)
  di-trans,octa-cis-undecaprenyl diphospho-N-acetyl-alpha-D-muramoyl-L-alanyl-D-glutamyl-meso-2,6-diaminopimeloyl-D-alanyl-D-alanine + UDP-N-acetyl-alpha-D-glucosamine = di-trans,octa-cis-undecaprenyl diphospho-[N-acetyl-alpha-D-glucosaminyl-(1->4)]-N-acetyl-alpha-D-muramoyl-L-alanyl-D-glutamyl-meso-2,6-diaminopimeloyl-D-alanyl-D-alanine + UDP + H(+) [RHEA:31227]
